Organism: Durio zibethinus
Source: MapMan bin assignment (PLAZA 5.0)

Genes assigned to this bin (4):
Duzib147G0275, Duzib187G1637, Duzib264G0242, Duzib151G0849

MapMan bin: External stimuli response > gravity > sensing and signalling > transcription factor (SHR)
Identifier: 26.3.1.4
Parent bin: External stimuli response > gravity > sensing and signalling
